EMBL GEMs Aquaspirillum serpens DSM 68: Lysine metabolism
Organism: Aquaspirillum serpens DSM 68
6 reactions and 6 genes.
The model file names no subsystems; reactions are grouped by the subsystem or pathway that their identifiers have in BiGG, VMH, KEGG or MetaCyc, so a group may be only a fragment of its pathway.

1. Lysine oxygenase (LYSMO), EC 1.13.12.2
   L-Lysine + O2 -> CO2 + H+ + H2O + 5-Aminopentanamide  (cytosol)

2. APENTAMAH, EC 3.5.1.30
   H2O + 5-Aminopentanamide -> 5-Aminopentanoate + Ammonia  (cytosol)

3. 5-aminopentanoate:2-oxoglutarate aminotransferase (APTNAT), EC 2.6.1.48
   2-Oxoglutarate + 5-Aminopentanoate <-> L-Glutamate + 5-Oxopentanoate  (cytosol)
   Genes: WP_022653552.1

4. Glutarate-semialdehyde:NAD+ oxidoreductase (OXPTNDH), EC 1.2.1.20
   H2O + NAD+ + 5-Oxopentanoate -> 2 H+ + NADH + Glutarate  (cytosol)
   Genes: WP_022653553.1 or WP_027405071.1 or WP_027405347.1

5. Glutaryl-CoA synthetase (GLCOAS), EC 6.2.1.6
   ATP + CoA + Glutarate -> ADP + Phosphate + Glutaryl-CoA  (cytosol)
   Genes: WP_022653905.1

6. Glutaryl-CoA dehydrogenase (citosol) (GLUTCOADHc), EC 1.3.99.7
   FAD + H+ + Glutaryl-CoA -> Crotonoyl-CoA + CO2 + FADH2  (cytosol)
   Genes: WP_022653547.1